Starch and sucrose metabolism - Klebsiella sp. CTHL.F3a
KEGG pathway klc00500
Organism: Klebsiella sp. CTHL.F3a (Prokaryotes > Bacteria > Enterobacteria > Klebsiella)
Genes are placed on KEGG's reference pathway by orthology. The organism may not use every step.
Class: Metabolism > Carbohydrate metabolism

Trehalose biosynthesis, D-glucose-1P => trehalose (module M00565, complete in this genome)
Step 1: D-Glucose 1-phosphate => ADP-glucose. ATP + D-Glucose 1-phosphate <=> Diphosphate + ADP-glucose (R00948, EC 2.7.7.27). Catalysed by glucose-1-phosphate adenylyltransferase: glgC (K7H21_01775).
Step 2: ADP-glucose => Amylose. ADP-glucose + Amylose <=> ADP + Amylose (R02421, EC 2.4.1.21). Catalysed by starch synthase: glgA (K7H21_01780).
Step 3: Amylose <=> Starch (R02110, EC 2.4.1.18). Catalysed by 1,4-alpha-glucan branching enzyme: glgB (K7H21_01765).
Step 4: Starch => Maltodextrin. Starch + n H2O <=> (n+1) Maltodextrin (R11261, EC 3.2.1.68). Catalysed by isoamylase: glgX (K7H21_14180).
Step 5: Maltodextrin <=> 1-alpha-D-[(1->4)-alpha-D-Glucosyl](n-1)-alpha-D-glucopyranoside (R01824, EC 5.4.99.15). Catalysed by (1->4)-alpha-D-glucan 1-alpha-D-glucosylmutase: treY (K7H21_14175).
Step 6: 1-alpha-D-[(1->4)-alpha-D-Glucosyl](n-1)-alpha-D-glucopyranoside => alpha,alpha-Trehalose. 1-alpha-D-[(1->4)-alpha-D-Glucosyl](n-1)-alpha-D-glucopyranoside + H2O <=> alpha,alpha-Trehalose + Maltodextrin (R11256, EC 3.2.1.141). Catalysed by maltooligosyltrehalose trehalohydrolase: treZ (K7H21_14170).

Glycogen degradation, glycogen => glucose-6P (module M00855, complete in this genome)
Step 1: Starch => D-Glucose 1-phosphate. Starch + Orthophosphate <=> Amylose + D-Glucose 1-phosphate (R02111, EC 2.4.1.1). Catalysed by glycogen phosphorylase: glgP (K7H21_01785), malP (K7H21_01815); 4-alpha-glucanotransferase: malQ (K7H21_01820); pullulanase: pulA (K7H21_23130); glycogen debranching enzyme: glgX (K7H21_01770).
Step 2: D-Glucose 1-phosphate <=> D-Glucose 6-phosphate (R08639, EC 5.4.2.2). Catalysed by phosphoglucomutase: pgm (K7H21_19795).

Further reactions
  D-Glucose 1-phosphate => UDP-glucose. UTP + D-Glucose 1-phosphate <=> Diphosphate + UDP-glucose (R00289, EC 2.7.7.9). Catalysed by UTP--glucose-1-phosphate uridylyltransferase: galF (K7H21_09295), galU (K7H21_11440).
  D-Glucose => D-Glucose 6-phosphate. ATP + D-Glucose <=> ADP + D-Glucose 6-phosphate (R00299, EC 2.7.1.2). Catalysed by glucokinase: glk (K7H21_07820).
  alpha,alpha-Trehalose => D-Glucose. alpha,alpha-Trehalose + H2O <=> 2 D-Glucose (R00010, EC 3.2.1.28). Catalysed by alpha,alpha-trehalase: K7H21_01315, K7H21_11025.
  D-Glucose 6-phosphate <=> D-Fructose 6-phosphate (R00771, EC 5.3.1.9). Catalysed by glucose-6-phosphate isomerase: pgi (K7H21_26190).
  UDP-glucose + D-Glucose 6-phosphate => alpha,alpha'-Trehalose 6-phosphate. UDP-glucose + alpha-D-Glucose 6-phosphate <=> UDP + alpha,alpha'-Trehalose 6-phosphate (R02737, EC 2.4.1.15). Catalysed by trehalose 6-phosphate synthase: otsA (K7H21_10485).
  alpha,alpha'-Trehalose 6-phosphate => D-Glucose + D-Glucose 6-phosphate. H2O + alpha,alpha'-Trehalose 6-phosphate <=> D-Glucose + D-Glucose 6-phosphate (R00837, EC 3.2.1.122, 3.2.1.93). Catalysed by trehalose-6-phosphate hydrolase: treC (K7H21_25090); maltose-6'-phosphate glucosidase: K7H21_00105, K7H21_06450, K7H21_09715.
  alpha,alpha'-Trehalose 6-phosphate => alpha,alpha-Trehalose. alpha,alpha'-Trehalose 6-phosphate + H2O <=> alpha,alpha-Trehalose + Orthophosphate (R02778, EC 3.1.3.12). Catalysed by trehalose 6-phosphate phosphatase: otsB (K7H21_10480).
  alpha,alpha-Trehalose => alpha,alpha'-Trehalose 6-phosphate. alpha,alpha-Trehalose + Protein N(pi)-phospho-L-histidine <=> alpha,alpha'-Trehalose 6-phosphate + Protein histidine (R02780, EC 2.7.1.201). Catalysed by sugar PTS system EIIA component: crr (K7H21_07675); trehalose PTS system EIIBC or EIIBCA component: treB (K7H21_25085).
  Cellobiose => D-Glucose. Cellobiose + H2O <=> 2 D-Glucose (R00306, EC 3.2.1.21). Catalysed by beta-glucosidase: bglX (K7H21_08835), K7H21_11040, K7H21_16175.
  Cellobiose => 6-Phospho-beta-D-glucosyl-(1,4)-D-glucose. Protein N(pi)-phospho-L-histidine + Cellobiose <=> Protein histidine + 6-Phospho-beta-D-glucosyl-(1,4)-D-glucose (R11172, EC 2.7.1.205). Catalysed by cellobiose PTS system EIIA component: K7H21_00240, K7H21_05860, chbA (K7H21_16320), K7H21_18325, K7H21_26530; cellobiose PTS system EIIB component: K7H21_00250, K7H21_05870, K7H21_15650, chbB (K7H21_16330), K7H21_18330, K7H21_25105, K7H21_26525; cellobiose PTS system EIIC component: K7H21_00245, K7H21_04920, K7H21_05865, K7H21_05875, celB (K7H21_14790), chbC (K7H21_16325), K7H21_18335, K7H21_24180, celB (K7H21_25095).
  6-Phospho-beta-D-glucosyl-(1,4)-D-glucose => D-Glucose 6-phosphate + D-Glucose. 6-Phospho-beta-D-glucosyl-(1,4)-D-glucose + H2O <=> D-Glucose + D-Glucose 6-phosphate (R00839, EC 3.2.1.86). Catalysed by 6-phospho-beta-glucosidase: K7H21_16310, K7H21_25100; 6-phospho-beta-glucosidase: K7H21_04200, K7H21_04925, K7H21_05890, K7H21_05975, K7H21_07385, ascB (K7H21_08795), K7H21_12560, K7H21_18980, K7H21_20755, K7H21_22470.
  Cellodextrin => Cellobiose + D-Glucose. Cellodextrin + (n-2) H2O <=> (n-2) D-Glucose + Cellobiose (R02887, EC 3.2.1.21). Catalysed by beta-glucosidase: bglX, K7H21_11040, K7H21_16175.
  Starch <=> Dextrin + Maltose (R02112, EC 3.2.1.1, 3.2.1.133). Catalysed by alpha-amylase: K7H21_00935, amyA (K7H21_10340); cyclomaltodextrinase / maltogenic alpha-amylase / neopullulanase: K7H21_21060; maltose alpha-D-glucosyltransferase / alpha-amylase: K7H21_12160.
  Maltose => D-Glucose. Maltose + H2O <=> 2 D-Glucose (R00028, EC 3.2.1.20). Catalysed by alpha-glucosidase: K7H21_12130, K7H21_18955, malZ (K7H21_22005).
  Maltose <=> alpha,alpha-Trehalose (R01557, EC 5.4.99.16). Catalysed by maltose alpha-D-glucosyltransferase / alpha-amylase: K7H21_12160.
  Maltose => Maltose 6'-phosphate. Protein N(pi)-phospho-L-histidine + Maltose <=> Protein histidine + Maltose 6'-phosphate (R04111, EC 2.7.1.208). Catalysed by alpha-glucoside PTS system EIICB component: K7H21_00100, K7H21_00455, K7H21_09710; sugar PTS system EIIA component: crr; maltose/glucose PTS system EIICB component: K7H21_06455, malX (K7H21_12605).
  Maltose 6'-phosphate => D-Glucose + D-Glucose 6-phosphate. H2O + Maltose 6'-phosphate <=> D-Glucose + D-Glucose 6-phosphate (R00838, EC 3.2.1.122). Catalysed by maltose-6'-phosphate glucosidase: K7H21_00105, K7H21_06450, K7H21_09715.
  Maltose => D-Glucose + Amylose. Amylose + n D-Glucose <=> n Maltose (R05196, EC 2.4.1.25). Catalysed by 4-alpha-glucanotransferase: malQ.
  Starch <=> Cyclomaltodextrin (R11260, EC 2.4.1.19). Catalysed by cyclomaltodextrin glucanotransferase: K7H21_21020.
  Cyclomaltodextrin => Maltodextrin. Cyclomaltodextrin + H2O <=> Maltodextrin (R03122, EC 3.2.1.54). Catalysed by cyclomaltodextrinase / maltogenic alpha-amylase / neopullulanase: K7H21_21060.
  Maltodextrin => Maltose. Maltodextrin + H2O <=> Maltose (R11262, EC 3.2.1.1, 3.2.1.133). Catalysed by alpha-amylase: K7H21_00935, amyA; cyclomaltodextrinase / maltogenic alpha-amylase / neopullulanase: K7H21_21060; maltose alpha-D-glucosyltransferase / alpha-amylase: K7H21_12160.
  Sucrose => D-Glucose + D-Fructose. Sucrose + H2O <=> D-Fructose + D-Glucose (R00801, EC 3.2.1.20, 3.2.1.26). Catalysed by alpha-glucosidase: K7H21_12130, K7H21_18955, malZ; beta-fructofuranosidase: K7H21_04860, K7H21_20740.
  D-Fructose => D-Fructose 6-phosphate. ATP + D-Fructose <=> ADP + D-Fructose 6-phosphate (R00760, EC 2.7.1.4). Catalysed by fructokinase: K7H21_00435, K7H21_05855, K7H21_14710, K7H21_20725, K7H21_21065, mak (K7H21_22045).
  Sucrose => Sucrose 6-phosphate. Sucrose + Protein N(pi)-phospho-L-histidine <=> Sucrose 6-phosphate + Protein histidine (R00811, EC 2.7.1.211). Catalysed by sucrose PTS system EIIBCA or EIIBC component: K7H21_12125, K7H21_20735, K7H21_26765.
  Sucrose 6-phosphate => D-Fructose + D-Glucose 6-phosphate. Sucrose 6-phosphate + H2O <=> D-Fructose + D-Glucose 6-phosphate (R03921, EC 3.2.1.26). Catalysed by beta-fructofuranosidase: K7H21_04860, K7H21_20740.
  UDP-glucose => Cellulose. UDP-glucose + Cellulose <=> UDP + Cellulose (R02889, EC 2.4.1.12). Catalysed by cellulose synthase (UDP-forming): bcsA (K7H21_01180), bcsA (K7H21_01235).
  beta-D-Glucoside => D-Glucose. beta-D-Glucoside + H2O <=> D-Glucose + ROH (R03527, EC 3.2.1.21). Catalysed by beta-glucosidase: bglX, K7H21_11040, K7H21_16175.

Compounds on the reference map, across all species
UDP-glucose; D-Glucose; D-Fructose 6-phosphate; Sucrose; D-Glucose 6-phosphate; D-Fructose; D-Glucose 1-phosphate; Cellobiose; Maltose; Isomaltose; Starch; Dextran; GDP-glucose; ADP-glucose; CDP-glucose; beta-D-Glucose 1-phosphate; alpha,alpha'-Trehalose 6-phosphate; Amylose; Dextrin; Cellulose; beta-D-Glucoside; 1,3-beta-D-Glucan; Cyclomaltodextrin; alpha,alpha-Trehalose; alpha-D-Glucose 1,6-bisphosphate; Levanbiose; Cellodextrin; Maltodextrin; Sucrose 6'-phosphate; Maltose 6'-phosphate; (2,1-beta-D-Fructosyl)n; 6-Phospho-beta-D-glucosyl-(1,4)-D-glucose; 3-Ketosucrose; Levan; 1-alpha-D-[(1->4)-alpha-D-Glucosyl](n-1)-alpha-D-glucopyranoside; Sucrose 6-phosphate; alpha-Maltose 1-phosphate

Modules complete in this genome
  Trehalose biosynthesis, D-glucose-1P => trehalose (M00565)
  Glycogen degradation, glycogen => glucose-6P (M00855)
  Glycogen biosynthesis, glucose-1P => glycogen/starch (M00854)

Related pathways
  Glycolysis / Gluconeogenesis; Amino sugar and nucleotide sugar metabolism
